Organism: Acer truncatum
Source: MapMan bin assignment (PLAZA 5.0)

Genes assigned to this bin (2):
- Atru.chr1.1450
- Atru.chr1.1451

MapMan bin: Nutrient uptake > metal homeostasis > copper > regulation > bHLH-Ib-class iron/copper homeostasis regulator
Identifier: 25.4.3.1.3
Parent bin: Nutrient uptake > metal homeostasis > copper > regulation
